# Arachidonic acid metabolism - Kwoniella shivajii
KEGG pathway ksh00590
Organism: Kwoniella shivajii (Eukaryotes > Fungi > Basidiomycetes > Tremellomycetes)
Projected from a reference pathway through KEGG orthologs, so not all of it need apply to this organism.
Class: Metabolism > Lipid metabolism

[Reactions]
Leukotriene A4 => Leukotriene B4. Leukotriene A4 + H2O <=> Leukotriene B4 (R03057, EC 3.3.2.6). Catalysed by leukotriene-A4 hydrolase: IL334_005188 (87957319).
Leukotriene C4 => Leukotriene D4. Leukotriene C4 + H2O <=> Leukotriene D4 + L-Glutamate (R09875, EC 3.4.19.14). Catalysed by gamma-glutamyltranspeptidase / glutathione hydrolase / leukotriene-C4 hydrolase: IL334_001976 (87954107).

[Other genes on the map]
IL334_001463 (87953594)
